Organism: Hermanssonia centrifuga. Proteins placed by automatic annotation (unreviewed entries).

Sub-pathway: allantoate from (S)-allantoin
Step 1 of 1: allantoinase (EC 3.5.2.5). Genes: PHLCEN_2v1837 (A0A2R6RVT2)
  (S)-allantoin + H2O = allantoate + H(+) [RHEA:17029]

Pathway: (S)-allantoin degradation (nitrogen metabolism) in Hermanssonia centrifuga.
